GMP biosynthesis in Streptomyces parvus

Class: Purine metabolism. Proteins placed by automatic annotation (unreviewed entries).

Sub-pathway: GMP from XMP (L-Gln route)
Step 1 of 1: GMP synthase (glutamine-hydrolyzing) (EC 6.3.5.2). Genes: guaA (FY004_32075, A0A5D4IGA0)
  XMP + L-glutamine + ATP + H2O = GMP + L-glutamate + AMP + diphosphate + 2 H(+) [RHEA:11680]
